Organism: Pedobacter heparinus DSM 2366. Proteins placed by automatic annotation (unreviewed entries).

Member: apolipoprotein N-acyltransferase (EC 2.3.1.269). Genes: lnt (Phep_0412, C6XZU1)
  N-terminal S-1,2-diacyl-sn-glyceryl-L-cysteinyl-[lipoprotein] + a glycerophospholipid = N-acyl-S-1,2-diacyl-sn-glyceryl-L-cysteinyl-[lipoprotein] + a 2-acyl-sn-glycero-3-phospholipid + H(+) [RHEA:48228]

Pathway: lipoprotein biosynthesis (N-acyl transfer) (protein modification) in Pedobacter heparinus DSM 2366.
